Multi-process regulation > phosphatidylinositol and inositol phosphate system > biosynthesis > inositol phosphate kinase activities > bifunctional inositol pyrophosphate kinase and phosphatase (VIP)
Solanum lycopersicum, MapMan bin assignment (MapMan store resource 539)

Identifier: 27.6.1.5.5
Parent bin: Multi-process regulation > phosphatidylinositol and inositol phosphate system > biosynthesis > inositol phosphate kinase activities

Genes assigned to this bin (3):
- LOC101261282 (inositol hexakisphosphate and diphosphoinositol-pentakisphosphate kinase VIP2)
- Solyc03g058950
- Solyc03g058960
